Heme A biosynthesis in Priestia aryabhattai

Class: Porphyrin-containing compound metabolism. Proteins placed by automatic annotation (unreviewed entries).

Sub-pathway: heme A from heme O
Step 1 of 1: heme a synthase (EC 1.17.99.9). Genes: ctaA (HNP21_002735, A0A7W3NB07)
  Fe(II)-heme o + 2 A + H2O = Fe(II)-heme a + 2 AH2 [RHEA:63388]
